Cell cycle organisation > mitosis and meiosis > meiotic recombination > meiotic crossover > class I interference-sensitive crossover pathway > DNA helicase (RCK/MER3)
Durio zibethinus, MapMan bin assignment (PLAZA 5.0)

Identifier: 13.3.5.5.1.1
Parent bin: Cell cycle organisation > mitosis and meiosis > meiotic recombination > meiotic crossover > class I interference-sensitive crossover pathway

Genes assigned to this bin (1):
- Duzib147G1237
